Organism: Halomonas ventosae. Proteins placed by automatic annotation (unreviewed entries).

Other members. Genes: efp (BCL64_103242, A0A2T0VQK9), efp (DFO68_10760, A0A4R6HKB0)

Pathway: polypeptide chain elongation (protein biosynthesis) in Halomonas ventosae.
